Fe-Mo cofactor biosynthesis in Niastella caeni

Class: Cofactor biosynthesis. Proteins placed by automatic annotation (unreviewed entries).

Other members. Genes: FAM09_10730 (A0A4S8I1F7)
